Thiamine diphosphate biosynthesis in Halococcus salifodinae DSM 8989

Class: Cofactor biosynthesis. Proteins placed by automatic annotation (unreviewed entries).

Sub-pathway: thiamine diphosphate from thiamine phosphate
Step 1 of 1: thiamine-phosphate kinase (EC 2.7.4.16). Genes: thiL (C450_01307, M0NCF8)
  thiamine phosphate + ATP = thiamine diphosphate + ADP [RHEA:15913]

Not placed at a step:
Member: phosphomethylpyrimidine synthase (EC 4.1.99.17). Genes: thiC (C450_13372, M0MYJ4)
  5-amino-1-(5-phospho-beta-D-ribosyl)imidazole + S-adenosyl-L-methionine = 4-amino-2-methyl-5-(phosphooxymethyl)pyrimidine + CO + 5'-deoxyadenosine + formate + L-methionine + 3 H(+) [RHEA:24840]
Member: sulfide-dependent adenosine diphosphate thiazole synthase (EC 2.4.2.59). Genes: thi4 (C450_01584, M0NBR4)
  hydrogen sulfide + glycine + NAD(+) = ADP-5-ethyl-4-methylthiazole-2-carboxylate + nicotinamide + 3 H2O + H(+) [RHEA:55704]
